A KEGG organism pathway
Organism: Terrisporobacter mayombei (Prokaryotes > Bacteria > Clostridia > Terrisporobacter)
Projected from a reference pathway through KEGG orthologs, so not all of it need apply to this organism.

Reaction sequence 1 (genes listed for only part of it)
(1) Pyruvate + Thiamin diphosphate => 2-(alpha-Hydroxyethyl)thiamine diphosphate. Reaction R00014. No gene is listed for this step.
(2) 2-(alpha-Hydroxyethyl)thiamine diphosphate + Enzyme N6-(lipoyl)lysine => [Dihydrolipoyllysine-residue acetyltransferase] S-acetyldihydrolipoyllysine + Thiamin diphosphate. Reaction R03270. No gene is listed for this step.
(3) [Dihydrolipoyllysine-residue acetyltransferase] S-acetyldihydrolipoyllysine <=> Acetyl-CoA + Enzyme N6-(dihydrolipoyl)lysine. Reaction R02569. No gene is listed for this step.
* Alternative to steps 1-3: Pyruvate => Acetyl-CoA. Pyruvate + CoA + NAD+ <=> Acetyl-CoA + CO2 + NADH + H+ (R00209, EC 1.2.1.104). Catalysed by dihydrolipoyl dehydrogenase: lpdA (TEMA_26100). Alternatively: 2 Reduced ferredoxin + Acetyl-CoA + CO2 + 2 H+ <=> 2 Oxidized ferredoxin + Pyruvate + CoA (R01196, EC 1.2.7.1, 1.2.7.11). Catalysed by 2-oxoglutarate/2-oxoacid ferredoxin oxidoreductase subunit alpha: korA (TEMA_27820); 2-oxoglutarate/2-oxoacid ferredoxin oxidoreductase subunit beta: korB (TEMA_27810); pyruvate-ferredoxin/flavodoxin oxidoreductase: TEMA_40440. Alternatively: Pyruvate + CoA + Oxidized flavodoxin <=> Acetyl-CoA + CO2 + Reduced flavodoxin (R10866, EC 1.2.8.1). Catalysed by pyruvate-ferredoxin/flavodoxin oxidoreductase: TEMA_40440.
(4) Enzyme N6-(dihydrolipoyl)lysine <=> Enzyme N6-(lipoyl)lysine. Enzyme N6-(dihydrolipoyl)lysine + NAD+ <=> Enzyme N6-(lipoyl)lysine + NADH + H+ (R07618, EC 1.8.1.4). Catalysed by dihydrolipoyl dehydrogenase: lpdA.

Reaction sequence 2
(1) Acetyl-CoA <=> Acetyl phosphate. Acetyl-CoA + Orthophosphate <=> CoA + Acetyl phosphate (R00230, EC 2.3.1.8). Catalysed by putative phosphotransacetylase: pduL_2 (TEMA_40420).
(2) Acetyl phosphate <=> Acetate. ATP + Acetate <=> ADP + Acetyl phosphate (R00315, EC 2.7.2.1). Catalysed by acetate kinase: ackA (TEMA_19000).

Further reactions
* Pyruvate <=> Phosphoenolpyruvate. ATP + Pyruvate + Orthophosphate <=> AMP + Phosphoenolpyruvate + Diphosphate (R00206, EC 2.7.9.1). Catalysed by pyruvate, orthophosphate dikinase: ppdK (TEMA_21640).
* Phosphoenolpyruvate => Pyruvate. ATP + Pyruvate <=> ADP + Phosphoenolpyruvate (R00200, EC 2.7.1.40). Catalysed by pyruvate kinase: pyk_1 (TEMA_32570), pyk_2 (TEMA_33910).
* Acetyl-CoA + Formate <=> Pyruvate. Acetyl-CoA + Formate <=> CoA + Pyruvate (R00212, EC 2.3.1.54). Catalysed by formate C-acetyltransferase: pflB (TEMA_25810).
* Acetyl-CoA => (R)-2-Hydroxybutane-1,2,4-tricarboxylate. Acetyl-CoA + H2O + 2-Oxoglutarate <=> (R)-2-Hydroxybutane-1,2,4-tricarboxylate + CoA (R00271, EC 2.3.3.14). Catalysed by homocitrate synthase NifV: frbC (TEMA_08990).
* (S)-Malate <=> Pyruvate. (S)-Malate + NAD+ <=> Pyruvate + CO2 + NADH + H+ (R00214, EC 1.1.1.38). Catalysed by malate dehydrogenase (oxaloacetate-decarboxylating): TEMA_28920, TEMA_38640.
* Pyruvate => Oxaloacetate. ATP + Pyruvate + HCO3- <=> ADP + Orthophosphate + Oxaloacetate (R00344, EC 6.4.1.1). Catalysed by pyruvate carboxylase: pycA (TEMA_30190).
* Acetate <=> Acetyl-CoA. Succinyl-CoA + Acetate <=> Acetyl-CoA + Succinate (R10343, EC 2.8.3.18). Catalysed by succinyl-CoA:acetate CoA-transferase: cat1 (TEMA_35880).
* Acetyl-CoA => Malonyl-CoA. ATP + Acetyl-CoA + HCO3- <=> ADP + Orthophosphate + Malonyl-CoA (R00742, EC 6.4.1.2). Catalysed by acetyl-CoA carboxylase, biotin carboxylase subunit: accC (TEMA_19990), cfiB (TEMA_35220); acetyl-CoA carboxylase carboxyl transferase subunit alpha: accA (TEMA_35240); acetyl-CoA carboxylase carboxyl transferase subunit beta: accD (TEMA_35230); acetyl-CoA carboxylase biotin carboxyl carrier protein: accB (TEMA_20000), TEMA_35200.
* (R)-Lactate => Pyruvate. (R)-Lactate + 2 NAD+ + 2 Reduced ferredoxin <=> Pyruvate + 2 NADH + 2 Oxidized ferredoxin (R13049, EC 1.1.1.436). Catalysed by lactate dehydrogenase (NAD+,ferredoxin) subunit LctD: TEMA_15040; lactate dehydrogenase (NAD+,ferredoxin) subunit LctC: carE (TEMA_15050); lactate dehydrogenase (NAD+,ferredoxin) subunit LctB: carD (TEMA_15060).
* Phosphoenolpyruvate => Pyruvate. Nucleoside triphosphate + Pyruvate <=> NDP + Phosphoenolpyruvate (R02320, EC 2.7.1.40). Catalysed by pyruvate kinase: pyk_1, pyk_2.
* Oxaloacetate => Pyruvate. Oxaloacetate + 2 Sodium cation <=> Pyruvate + CO2 + 2 Sodium cation (R12212, EC 7.2.4.2). Catalysed by carboxybiotin decarboxylase: gcdB (TEMA_35960).
* (S)-Malate <=> Fumarate. (S)-Malate <=> Fumarate + H2O (R01082, EC 4.2.1.2). Catalysed by fumarate hydratase subunit alpha: ttdA (TEMA_38620); fumarate hydratase subunit beta: ttdB (TEMA_38630).
* (S)-Lactate <=> Pyruvate. (S)-Lactate + NAD+ <=> Pyruvate + NADH + H+ (R00703, EC 1.1.1.27). Catalysed by L-lactate dehydrogenase: ldh_1 (TEMA_08600), ldh_2 (TEMA_23220).
* (S)-Lactate <=> (R)-Lactate (R01450, EC 5.1.2.1). Catalysed by lactate racemase: larA_1 (TEMA_00690), larA_2 (TEMA_15070).
* (S)-Lactate => Pyruvate. (S)-Lactate + 2 NAD+ + 2 Reduced ferredoxin <=> Pyruvate + 2 NADH + 2 Oxidized ferredoxin (R13050, EC 1.1.1.436). Catalysed by lactate dehydrogenase (NAD+,ferredoxin) subunit LctD: TEMA_15040; lactate dehydrogenase (NAD+,ferredoxin) subunit LctC: carE; lactate dehydrogenase (NAD+,ferredoxin) subunit LctB: carD.
* Acetaldehyde <=> Acetyl-CoA. Acetaldehyde + CoA + NAD+ <=> Acetyl-CoA + NADH + H+ (R00228, EC 1.2.1.10). Catalysed by acetaldehyde dehydrogenase (acetylating): adhE_1 (TEMA_11670); acetaldehyde dehydrogenase / alcohol dehydrogenase: adhE_3 (TEMA_20190), adhE_4 (TEMA_20240).
* Ethanol <=> Acetaldehyde. Ethanol + NAD+ <=> Acetaldehyde + NADH + H+ (R00754, EC 1.1.1.1). Catalysed by acetaldehyde dehydrogenase / alcohol dehydrogenase: adhE_3, adhE_4.
* (R)-S-Lactoylglutathione => (R)-Lactate. (R)-S-Lactoylglutathione + H2O <=> Glutathione + (R)-Lactate (R01736, EC 3.1.2.6). Catalysed by hydroxyacylglutathione hydrolase: gloC (TEMA_25290).
* Methylglyoxal <=> (S)-Lactaldehyde. (S)-Lactaldehyde + NADP+ <=> Methylglyoxal + NADPH + H+ (R02260, EC 1.1.1.283). Catalysed by methylglyoxal/glyoxal reductase: yvgN_1 (TEMA_01010), yvgN_3 (TEMA_24850).
* (R)-S-Lactoylglutathione <=> Methylglyoxal. (R)-S-Lactoylglutathione <=> Glutathione + Methylglyoxal (R02530, EC 4.4.1.5). Catalysed by lactoylglutathione lyase: TEMA_04750, TEMA_05200, TEMA_13070, TEMA_22600.

Compounds on the reference map, across all species
Pyruvate; Acetyl-CoA; Acetate; Oxaloacetate; Succinate; Formate; Thiamin diphosphate; Phosphoenolpyruvate; Malonyl-CoA; Acetaldehyde; Fumarate; (S)-Malate; (S)-Lactate; Acetyl phosphate; (R)-Lactate; Acetoacetyl-CoA; (S)-Lactaldehyde; Ethanol; Methylglyoxal; (R)-Lactaldehyde; (R)-2-Hydroxybutane-1,2,4-tricarboxylate; (R)-2-Ethylmalate; alpha-Isopropylmalate; Acetylenedicarboxylate; (R)-S-Lactoylglutathione; 2-Hydroxyethylenedicarboxylate; 2-(alpha-Hydroxyethyl)thiamine diphosphate; Acetyl adenylate; 2-Propylmalate; Enzyme N6-(lipoyl)lysine; Enzyme N6-(dihydrolipoyl)lysine; [Dihydrolipoyllysine-residue acetyltransferase] S-acetyldihydrolipoyllysine

This pathway is Pyruvate metabolism - Terrisporobacter mayombei.
KEGG pathway tmy00620
Class: Metabolism > Carbohydrate metabolism

Modules complete in this genome
* Phosphate acetyltransferase-acetate kinase pathway, acetyl-CoA => acetate (M00579)
* Pyruvate oxidation, pyruvate => acetyl-CoA (M00307)

Related pathways
* Glycolysis / Gluconeogenesis; Citrate cycle (TCA cycle); Fatty acid biosynthesis; Alanine, aspartate and glutamate metabolism; Glycine, serine and threonine metabolism; Valine, leucine and isoleucine biosynthesis; Lysine biosynthesis; Glyoxylate and dicarboxylate metabolism; Propanoate metabolism; Butanoate metabolism; Nicotinate and nicotinamide metabolism
